Pathway: Integrated stress response (ISR) signaling pathway - Mycoplasmopsis synoviae 53
KEGG pathway msy04156
Organism: Mycoplasmopsis synoviae 53 (Prokaryotes > Bacteria > Mycoplasmatota > Mycoplasmopsis)
The steps and any description are KEGG's general ones. This genome's genes are matched to them by orthology.
Class: Cellular Processes > Cell growth and death

[Genes]
* dnaK (MS53_0351): molecular chaperone DnaK [K04043]
